Fe(III)-phytosiderophore transport

Organism: Zea mays
Source: CornCyc table of 20230103 (computationally predicted pathway/genome database)

Identifier: PWY-5937
Pathway class: Transport
References: PMID 11201743, 17707820, 16640594

Summary (from the reference record of this pathway):
Strategy II plants release Fe3+ chelating siderophores belonging to the mugineate family. These phytosiderophores chelate Fe3+ and the resulting Fe(III)-PS complex is transported across the plasma membrane back into the plant by means of transporters [PMID 17707820]. As this mechanism is wide spread in graminaceous plants, it is well studied and the details of the phytosidephore biosynthesis is available and transporters that transfer the complex into the plants have been isolated and characterized in Zea mays, Hordeum vulgare and Oryza [PMID 11201743]. Though dicots do not use strategy II iron uptake, seven Zea mays homologous transporters have been identified from Arabidopsis, a plant which does not secret phytosiderophores. Probable explanation being that L-nicotianamine a precursor in the pathway is structurally similar to mugineate and 2'-deoxymugineate is ubiquitous in plants, L-nicotianamine also has the chelation function indicating a role involved in yet undiscovered iron chelation mechanisms in plants [PMID 16640594].

Reactions in order:
1. a siderophore-bound Fe(III) [out] + H+ => a siderophore-bound Fe(III) + H+ [out] (TRANS-RXN-172)
   enzyme: Fe(III)-phytosiderophore transporter, encoded by Zm00001eb249020, YS1

Genes (2): Zm00001eb249020, YS1
